Integrated stress response (ISR) signaling pathway - Streptomyces tuirus
KEGG pathway stui04156
Organism: Streptomyces tuirus (Prokaryotes > Bacteria > Actinomycetota > Streptomyces)
Derived from the reference map by orthology, which does not show that the pathway is active here.
Class: Cellular Processes > Cell growth and death

Genes:
GCM10017668_50780: molecular chaperone HtpG [K04079]
htpG (GCM10017668_63430): chaperone protein HtpG [K04079]
GCM10017668_t0160: tRNA-Met [K14230]
GCM10017668_t0410: tRNA-Met [K14230]
GCM10017668_t0670: tRNA-Met [K14230]
GCM10017668_t0700: tRNA-Met [K14230]
GCM10017668_t0710: tRNA-Met [K14230]
dnaK (GCM10017668_37270): chaperone protein DnaK [K04043]
dnaK (GCM10017668_58900): chaperone protein DnaK [K04043]
dnaK (GCM10017668_65130): chaperone protein DnaK [K04043]
groL2 (GCM10017668_31160): 60 kDa chaperonin 2 [K04077; EC 5.6.1.7]
groL1 (GCM10017668_43090): 60 kDa chaperonin 1 [K04077; EC 5.6.1.7]
